Organism: Malassezia sympodialis ATCC 42132. Proteins placed by automatic annotation (unreviewed entries).

Member: gamma-glutamyltransferase (EC 2.3.2.2); glutathione gamma-glutamate hydrolase (EC 3.4.19.13). Genes: MSYG_1798 (A0A1M8A4Y4)
  an N-terminal (5-L-glutamyl)-[peptide] + an alpha-amino acid = 5-L-glutamyl amino acid + an N-terminal L-alpha-aminoacyl-[peptide] [RHEA:23904]
  glutathione + H2O = L-cysteinylglycine + L-glutamate [RHEA:28807]
  an S-substituted glutathione + H2O = an S-substituted L-cysteinylglycine + L-glutamate [RHEA:59468]

Pathway: glutathione metabolism (sulfur metabolism) in Malassezia sympodialis ATCC 42132.
